7-cyano-7-deazaguanine biosynthesis in Niabella ginsenosidivorans

Class: Purine metabolism. Proteins placed by automatic annotation (unreviewed entries).

Member: 6-carboxytetrahydropterin synthase (EC 4.1.2.50). Genes: A8C56_01795 (A0A1A9HWW4), A8C56_01800 (A0A1A9HWW7)
  7,8-dihydroneopterin 3'-triphosphate + H2O = 6-carboxy-5,6,7,8-tetrahydropterin + triphosphate + acetaldehyde + 2 H(+) [RHEA:27966]
Member: 7-carboxy-7-deazaguanine synthase (EC 4.3.99.3). Genes: queE (A8C56_15530, A0A1A9I9F3)
  6-carboxy-5,6,7,8-tetrahydropterin + H(+) = 7-carboxy-7-carbaguanine + NH4(+) [RHEA:27974]
